AGORA2 Clostridiales incertae sedis nov ERR2221388: Vitamin B2 metabolism
Organism: Clostridiales incertae sedis nov ERR2221388
10 reactions and 11 genes.

1. 3,4-Dihydroxy-2-butanone-4-phosphate synthase (DB4PS), EC 4.1.99.12
   D-ribulose 5-phosphate(2-) => 3,4-dihydroxy-2-butanone 4-phosphate + Formate + H+  (cytosol)
   Genes: Clostridiales_incertae_sedis_nov_ERR2221388.RAST.CDS.1799

2. riboflavin synthase (RBFSa), EC 2.5.1.9
   4-(1-D-Ribitylamino)-5-aminouracil + 3,4-dihydroxy-2-butanone 4-phosphate => 6,7-Dimethyl-8-(1-D-ribityl)lumazine + 2 H2O + phosphate  (cytosol)
   Genes: Clostridiales_incertae_sedis_nov_ERR2221388.RAST.CDS.1800

3. riboflavin synthase (RBFSb), EC 2.5.1.9
   2 6,7-Dimethyl-8-(1-D-ribityl)lumazine => 4-(1-D-Ribitylamino)-5-aminouracil + Riboflavin  (cytosol)
   Genes: Clostridiales_incertae_sedis_nov_ERR2221388.RAST.CDS.1798

4. Riboflavin Kinase (RBFK), EC 2.7.1.26
   ATP + Riboflavin => ADP + FMN + H+  (cytosol)
   Genes: Clostridiales_incertae_sedis_nov_ERR2221388.RAST.CDS.963

5. FMN Adenylyltransferase (FMNAT), EC 2.7.7.2
   ATP + FMN + H+ => FAD + Diphosphate  (cytosol)
   Genes: Clostridiales_incertae_sedis_nov_ERR2221388.RAST.CDS.963

6. GTP cyclohydrolase II (GTPCII), EC 3.5.4.25
   GTP + 3 H2O => 2,5-Diamino-6-hydroxy-4-(5-phosphoribosylamino)-pyrimidine + Formate + 2 H+ + Diphosphate  (cytosol)
   Genes: Clostridiales_incertae_sedis_nov_ERR2221388.RAST.CDS.1799

7. diaminohydroxyphosphoribosylaminopyrimidine deaminase (DHPPDA), EC 3.5.4.26
   2,5-Diamino-6-hydroxy-4-(5-phosphoribosylamino)-pyrimidine + H2O + H+ => 5-Amino-6-(5-phosphoribosylamino)uracil + Ammonium  (cytosol)
   Genes: Clostridiales_incertae_sedis_nov_ERR2221388.RAST.CDS.1797

8. 5-amino-6-(5-phosphoribosylamino)uracil reductase (APRAUR), EC 1.1.1.193
   5-Amino-6-(5-phosphoribosylamino)uracil + H+ + NADPH => 5-Amino-6-(5-phosphoribitylamino)uracil + NADP+  (cytosol)
   Genes: Clostridiales_incertae_sedis_nov_ERR2221388.RAST.CDS.1797

9. GTP diphosphokinase (GTPDPK), EC 2.7.6.5
   ATP + GTP => AMP + Guanosine 3-diphosphate 5-triphosphate + H+  (cytosol)
   Genes: (Clostridiales_incertae_sedis_nov_ERR2221388.RAST.CDS.4083 or Clostridiales_incertae_sedis_nov_ERR2221388.RAST.CDS.343) or Clostridiales_incertae_sedis_nov_ERR2221388.RAST.CDS.1557

10. 5-Nucleotidase (dTMP) (NTD5_a), EC 3.1.3.35, 3.1.3.5, 3.1.3.89
   H2O + NMN => phosphate + N-Ribosylnicotinamide  (cytosol)
   Genes: (Clostridiales_incertae_sedis_nov_ERR2221388.RAST.CDS.1211 or Clostridiales_incertae_sedis_nov_ERR2221388.RAST.CDS.1735) or Clostridiales_incertae_sedis_nov_ERR2221388.RAST.CDS.1917

Genes: Clostridiales_incertae_sedis_nov_ERR2221388.RAST.CDS.1797, Clostridiales_incertae_sedis_nov_ERR2221388.RAST.CDS.1799, Clostridiales_incertae_sedis_nov_ERR2221388.RAST.CDS.963, Clostridiales_incertae_sedis_nov_ERR2221388.RAST.CDS.4083, Clostridiales_incertae_sedis_nov_ERR2221388.RAST.CDS.343, Clostridiales_incertae_sedis_nov_ERR2221388.RAST.CDS.1557, Clostridiales_incertae_sedis_nov_ERR2221388.RAST.CDS.1211, Clostridiales_incertae_sedis_nov_ERR2221388.RAST.CDS.1735, Clostridiales_incertae_sedis_nov_ERR2221388.RAST.CDS.1917, Clostridiales_incertae_sedis_nov_ERR2221388.RAST.CDS.1800, Clostridiales_incertae_sedis_nov_ERR2221388.RAST.CDS.1798